Flagellar assembly - Aliisedimentitalea scapharcae
KEGG pathway asca02040
Organism: Aliisedimentitalea scapharcae (Prokaryotes > Bacteria > Alphaproteobacteria > Aliisedimentitalea)
Derived from the reference map by orthology, which does not show that the pathway is active here.
Class: Cellular Processes > Cell motility

Genes:
fliE (QEZ52_00750): (GenBank) flagellar hook-basal body complex protein FliE [K02408]
fliF (QEZ52_00835): (GenBank) flagellar basal-body MS-ring/collar protein FliF [K02409]
QEZ52_09265: FliG C-terminal domain-containing protein [K02410]
QEZ52_00735: FliI/YscN family ATPase [K02412; EC 7.4.2.8]
QEZ52_00780: flagellar basal body-associated protein FliL [K02415]
QEZ52_00830: flagellar basal body-associated FliL family protein [K02415]
QEZ52_07610: FliM/FliN family flagellar motor C-terminal domain-containing protein [K02416]
QEZ52_00845: FliM/FliN family flagellar motor C-terminal domain-containing protein [K02417]
fliP (QEZ52_00850): (GenBank) flagellar type III secretion system pore protein FliP [K02419]
QEZ52_00755: flagellar biosynthetic protein FliQ [K02420]
QEZ52_00795: flagellar biosynthetic protein FliR [K02421]
flhA (QEZ52_00800): (GenBank) flagellar biosynthesis protein FlhA [K02400]
QEZ52_00790: flagellar type III secretion system protein FlhB [K02401]
flgA (QEZ52_00770): (GenBank) flagellar basal body P-ring formation chaperone FlgA [K02386]
QEZ52_00740: FlgB family protein [K02387]
flgC (QEZ52_00745): (GenBank) flagellar basal body rod protein FlgC [K02388]
QEZ52_00690: flagellar hook capping FlgD N-terminal domain-containing protein [K02389]
QEZ52_02940: flagellar hook-basal body complex protein [K02390]
QEZ52_00760: flagellar hook-basal body complex protein [K02391]
flgG (QEZ52_00765): (GenBank) flagellar basal-body rod protein FlgG [K02392]
flgH (QEZ52_00775): (GenBank) flagellar basal body L-ring protein FlgH [K02393]
QEZ52_02955: flagellar basal body P-ring protein FlgI [K02394]
QEZ52_00700: rod-binding protein [K02395]
flgK (QEZ52_02945): (GenBank) flagellar hook-associated protein FlgK [K02396]
QEZ52_02950: flagellin [K02397]
QEZ52_00710: flagellin [K02406]
motA (QEZ52_00815): (GenBank) flagellar motor stator protein MotA [K02556]
QEZ52_02935: flagellar motor protein MotB [K02557]
rpoD (QEZ52_13270): (GenBank) RNA polymerase sigma factor RpoD [K03086]
QEZ52_21640: transporter substrate-binding domain-containing protein [K02424]
